[NiFe] hydrogenase maturation in Anaerobacterium chartisolvens

Class: Protein modification. Proteins placed by automatic annotation (unreviewed entries).

Member. Genes: DFR58_12555 (A0A369APV6)
  C-terminal L-cysteinyl-[HypE protein] + carbamoyl phosphate + ATP + H2O = C-terminal S-carboxamide-L-cysteinyl-[HypE protein] + AMP + phosphate + diphosphate + H(+) [RHEA:55636]
